# Carbon fixation in photosynthetic organisms - Tardibacter chloracetimidivorans
KEGG pathway sphj00710
Organism: Tardibacter chloracetimidivorans (Prokaryotes > Bacteria > Alphaproteobacteria > Tardibacter)
Projected from a reference pathway through KEGG orthologs, so not all of it need apply to this organism.
Class: Metabolism > Energy metabolism

CAM (Crassulacean acid metabolism), light (module M00169, complete in this genome)
(1) (S)-Malate <=> Pyruvate + CO2. (S)-Malate + NADP+ <=> Pyruvate + CO2 + NADPH + H+ (R00216, EC 1.1.1.40). Catalysed by malate dehydrogenase (oxaloacetate-decarboxylating)(NADP+): BSL82_17115.
(2) Pyruvate => Phosphoenolpyruvate. ATP + Pyruvate + Orthophosphate <=> AMP + Phosphoenolpyruvate + Diphosphate (R00206, EC 2.7.9.1). Catalysed by pyruvate, orthophosphate dikinase: BSL82_02500.

Reductive pentose phosphate cycle (Calvin cycle) (module M00165, partly present)
(1) CO2 + D-Ribulose 1,5-bisphosphate => 3-Phospho-D-glycerate. Reaction R00024. No gene is listed for this step.
(2) 3-Phospho-D-glycerate => 3-Phospho-D-glyceroyl phosphate. ATP + 3-Phospho-D-glycerate <=> ADP + 3-Phospho-D-glyceroyl phosphate (R01512, EC 2.7.2.3). Catalysed by phosphoglycerate kinase: BSL82_01830.
(3) 3-Phospho-D-glyceroyl phosphate => D-Glyceraldehyde 3-phosphate. D-Glyceraldehyde 3-phosphate + Orthophosphate + NAD+ <=> 3-Phospho-D-glyceroyl phosphate + NADH + H+ (R01061, EC 1.2.1.12). Catalysed by glyceraldehyde 3-phosphate dehydrogenase (phosphorylating): BSL82_01835.
(4) D-Glyceraldehyde 3-phosphate <=> Glycerone phosphate (R01015, EC 5.3.1.1). Catalysed by triosephosphate isomerase (TIM): BSL82_01615.
(5) D-Glyceraldehyde 3-phosphate + Glycerone phosphate => D-Fructose 1,6-bisphosphate. D-Fructose 1,6-bisphosphate <=> Glycerone phosphate + D-Glyceraldehyde 3-phosphate (R01068, EC 4.1.2.13). Catalysed by fructose-bisphosphate aldolase, class I: BSL82_01825.
(6) D-Fructose 1,6-bisphosphate => D-Fructose 6-phosphate. D-Fructose 1,6-bisphosphate + H2O <=> D-Fructose 6-phosphate + Orthophosphate (R00762, EC 3.1.3.11). Catalysed by fructose-1,6-bisphosphatase II / sedoheptulose-1,7-bisphosphatase: BSL82_00485.
(7) D-Fructose 6-phosphate + D-Glyceraldehyde 3-phosphate <=> D-Erythrose 4-phosphate + D-Xylulose 5-phosphate (R01067, EC 2.2.1.1). Catalysed by transketolase: BSL82_01840.
(8) D-Erythrose 4-phosphate + Glycerone phosphate => Sedoheptulose 1,7-bisphosphate. Sedoheptulose 1,7-bisphosphate <=> Glycerone phosphate + D-Erythrose 4-phosphate (R01829, EC 4.1.2.13). Catalysed by fructose-bisphosphate aldolase, class I: BSL82_01825.
(9) From the product of step 7: D-Erythrose 4-phosphate + D-Fructose 6-phosphate => Sedoheptulose 7-phosphate + D-Glyceraldehyde 3-phosphate. Sedoheptulose 7-phosphate + D-Glyceraldehyde 3-phosphate <=> D-Erythrose 4-phosphate + D-Fructose 6-phosphate (R08575, EC 2.2.1.2). Catalysed by transaldolase: BSL82_08985.
(10) From the product of step 8: Sedoheptulose 1,7-bisphosphate => Sedoheptulose 7-phosphate. Sedoheptulose 1,7-bisphosphate + H2O <=> Sedoheptulose 7-phosphate + Orthophosphate (R01845, EC 3.1.3.11, 3.1.3.37). Catalysed by fructose-1,6-bisphosphatase II / sedoheptulose-1,7-bisphosphatase: BSL82_00485.
(11) Sedoheptulose 7-phosphate + D-Glyceraldehyde 3-phosphate <=> D-Ribose 5-phosphate + D-Xylulose 5-phosphate (R01641, EC 2.2.1.1). Catalysed by transketolase: BSL82_01840.
(12) D-Ribose 5-phosphate <=> D-Ribulose 5-phosphate (R01056, EC 5.3.1.6). Catalysed by ribose 5-phosphate isomerase B: BSL82_09925.
(13) From the product of step 11: D-Xylulose 5-phosphate => D-Ribulose 5-phosphate. D-Ribulose 5-phosphate <=> D-Xylulose 5-phosphate (R01529, EC 5.1.3.1). Catalysed by ribulose-phosphate 3-epimerase: BSL82_11470.
(14) D-Ribulose 5-phosphate => D-Ribulose 1,5-bisphosphate. Reaction R01523. No gene is listed for this step.

Further reactions
* Phosphoenolpyruvate => Oxaloacetate. Orthophosphate + Oxaloacetate <=> H2O + Phosphoenolpyruvate + CO2 (R00345, EC 4.1.1.31). Catalysed by phosphoenolpyruvate carboxylase: BSL82_14500.

Modules complete in this genome
* CAM (Crassulacean acid metabolism), light (M00169)
